Organism: Mus musculus (translated from human by orthology)

Regulation collected from pathway and interaction resources:
- Egfr (Epidermal growth factor receptor) activates [this gene product] [TRIP; PMID 20403327]
- Mapk3 (Mitogen-activated protein kinase 3) activates [this gene product] [PhosphoSite, SIGNOR; PMID 29084846]
- Phosphorylation at Thr264 by Mapk3 [PhosphoSite, SIGNOR; PMID 29084846]

Target: Trpv3
Identifier: Q8K424
Protein name: Transient receptor potential cation channel subfamily V member 3